A KEGG organism pathway
Organism: Triticum dicoccoides (wild emmer wheat) (Eukaryotes > Plants > Monocots > Grass family)
Projected from a reference pathway through KEGG orthologs, so not all of it need apply to this organism.

Genes
  119304433: U1 spliceosomal RNA [K14276]
  119326847: U1 spliceosomal RNA [K14276]
  119273918: U1 spliceosomal RNA [K14276]
  119334974: U1 spliceosomal RNA [K14276]
  119359812: U1 spliceosomal RNA [K14276]
  119326855: U1 spliceosomal RNA [K14276]
  119283069: U1 spliceosomal RNA [K14276]
  119319838: U1 spliceosomal RNA [K14276]
  119326841: U1 spliceosomal RNA [K14276]
  119319896: U2 spliceosomal RNA [K14277]
  119334784: U2 spliceosomal RNA [K14277]
  119326890: U2 spliceosomal RNA [K14277]
  119313144: U2 spliceosomal RNA [K14277]
  119334772: U2 spliceosomal RNA [K14277]
  119273929: U2 spliceosomal RNA [K14277]
  119296621: U2 spliceosomal RNA [K14277]
  119282866: U4 spliceosomal RNA [K14278]
  119296625: U4 spliceosomal RNA [K14278]
  119273784: U4 spliceosomal RNA [K14278]
  119334803: U4 spliceosomal RNA [K14278]
  119334804: U4 spliceosomal RNA [K14278]
  119273781: U4 spliceosomal RNA [K14278]
  119313161: U5 spliceosomal RNA [K14279]
  119266147: U5 spliceosomal RNA [K14279]
  119290130: U6 spliceosomal RNA [K14280]
  119313163: U6 spliceosomal RNA [K14280]
  119282878: U6 spliceosomal RNA [K14280]
  119326913: U6 spliceosomal RNA [K14280]
  119290167: U6 spliceosomal RNA [K14280]
  119266172: U6 spliceosomal RNA [K14280]
  119290136: U6 spliceosomal RNA [K14280]
  119290179: U6 spliceosomal RNA [K14280]
  119330782: DEAD-box ATP-dependent RNA helicase 42-like [K12811; EC 5.6.2.7]
  119367447: DEAD-box ATP-dependent RNA helicase 42-like [K12811; EC 5.6.2.7]
  119338092: DEAD-box ATP-dependent RNA helicase 42-like isoform X1 [K12811; EC 5.6.2.7]
  119275961: DEAD-box ATP-dependent RNA helicase 15 [K12812; EC 5.6.2.7]
  119295350: DEAD-box ATP-dependent RNA helicase 56-like [K12812; EC 5.6.2.7]
  119349866: DEAD-box ATP-dependent RNA helicase 15-like isoform X1 [K12812; EC 5.6.2.7]
  119268151: DEAD-box ATP-dependent RNA helicase 15 [K12812; EC 5.6.2.7]
  119292240: pre-mRNA-splicing factor ATP-dependent RNA helicase DEAH1-like isoform X1 [K12813; EC 5.6.2.6]
  119304292: pre-mRNA-splicing factor ATP-dependent RNA helicase DEAH1-like isoform X1 [K12813; EC 5.6.2.6]
  119304293: pre-mRNA-splicing factor ATP-dependent RNA helicase DEAH1-like [K12813; EC 5.6.2.6]
  119307035: pre-mRNA-splicing factor ATP-dependent RNA helicase DEAH1-like [K12813; EC 5.6.2.6]
  119363521: pre-mRNA-splicing factor ATP-dependent RNA helicase DEAH7-like [K12815; EC 5.6.2.6]
  119354807: pre-mRNA-splicing factor ATP-dependent RNA helicase DEAH7-like [K12815; EC 5.6.2.6]
  119296005: pre-mRNA-processing factor 17-like [K12816]
  119285912: pre-mRNA-processing factor 17-like [K12816]
  119294755: pre-mRNA-splicing factor 18-like [K12817]
  119351277: pre-mRNA-splicing factor 18-like [K12817]
  119354061: pre-mRNA-splicing factor 18-like [K12817]
  119363249: pre-mRNA-splicing factor 18-like [K12817]
  119295079: probable pre-mRNA-splicing factor ATP-dependent RNA helicase DEAH4 [K12818; EC 5.6.2.6]
  119330439: pre-mRNA-splicing factor ATP-dependent RNA helicase DEAH10-like [K12818; EC 5.6.2.6]
  119295808: probable pre-mRNA-splicing factor ATP-dependent RNA helicase DEAH5 [K12818; EC 5.6.2.6]
  119353761: ATP-dependent RNA helicase DEAH12, chloroplastic-like [K12818; EC 5.6.2.6]
  119299597: ATP-dependent RNA helicase DEAH12, chloroplastic-like [K12818; EC 5.6.2.6]
  119285743: probable pre-mRNA-splicing factor ATP-dependent RNA helicase DEAH5 [K12818; EC 5.6.2.6]
  119337529: probable pre-mRNA-splicing factor ATP-dependent RNA helicase DEAH5 [K12818; EC 5.6.2.6]
  119337662: pre-mRNA-splicing factor ATP-dependent RNA helicase DEAH10-like [K12818; EC 5.6.2.6]
  119286673: probable pre-mRNA-splicing factor ATP-dependent RNA helicase DEAH4 [K12818; EC 5.6.2.6]
  119275105: ATP-dependent RNA helicase DEAH11, chloroplastic-like [K12818; EC 5.6.2.6]
  119331692: pre-mRNA-splicing factor SLU7 [K12819]
  119336711: pre-mRNA-splicing factor SLU7-like [K12819]
  119349396: probable pre-mRNA-splicing factor ATP-dependent RNA helicase DEAH2 isoform X1 [K12820; EC 5.6.2.6]
  119285487: probable pre-mRNA-splicing factor ATP-dependent RNA helicase DEAH3 isoform X1 [K12820; EC 5.6.2.6]
  119290642: probable pre-mRNA-splicing factor ATP-dependent RNA helicase DEAH3 isoform X1 [K12820; EC 5.6.2.6]
  119363739: small nuclear ribonucleoprotein-associated protein B'-like [K11086]
  119354561: small nuclear ribonucleoprotein-associated protein B'-like [K11086]
  119326766: small nuclear ribonucleoprotein SmD1a [K11087]
  119364565: small nuclear ribonucleoprotein SmD1a-like [K11087]
  119316947: small nuclear ribonucleoprotein SmD1a-like [K11087]
  119355444: small nuclear ribonucleoprotein SmD1a-like [K11087]
  119292148: small nuclear ribonucleoprotein Sm D2-like isoform X1 [K11096]
  119278887: small nuclear ribonucleoprotein Sm D2-like [K11096]
  119270672: small nuclear ribonucleoprotein Sm D2-like [K11096]
  119304237: small nuclear ribonucleoprotein Sm D2-like isoform X1 [K11096]
  119292354: small nuclear ribonucleoprotein SmD3b-like isoform X1 [K11088]
  119284206: small nuclear ribonucleoprotein SmD3b-like [K11088]
  119304390: small nuclear ribonucleoprotein SmD3b-like [K11088]
  119328144: small nuclear ribonucleoprotein E-like [K11097]
  119314929: small nuclear ribonucleoprotein E-like [K11097]
  119337594: small nuclear ribonucleoprotein E-like [K11097]
  119325537: small nuclear ribonucleoprotein E-like [K11097]
  119315757: probable small nuclear ribonucleoprotein F [K11098]
  119330942: probable small nuclear ribonucleoprotein F [K11098]
  119339995: probable small nuclear ribonucleoprotein F [K11098]
  RUXF (119324216): probable small nuclear ribonucleoprotein F isoform X1 [K11098]
  119353826: probable small nuclear ribonucleoprotein G [K11099]
  119363013: probable small nuclear ribonucleoprotein G [K11099]
  119330356: U1 small nuclear ribonucleoprotein 70 kDa-like [K11093]
  119368829: U1 small nuclear ribonucleoprotein 70 kDa-like [K11093]
  119336901: U1 small nuclear ribonucleoprotein 70 kDa-like [K11093]
  119271283: U1 small nuclear ribonucleoprotein 70 kDa-like [K11093]
  119326607: U1 small nuclear ribonucleoprotein A-like [K11091]
  119367636: U1 small nuclear ribonucleoprotein A-like [K11091]
  119316821: U1 small nuclear ribonucleoprotein C-1-like [K11095]
  119322719: U1 small nuclear ribonucleoprotein C-1-like isoform X1 [K11095]
  119319406: pre-mRNA-processing protein 40A-like isoform X1 [K12821]
  119323688: pre-mRNA-processing protein 40A-like isoform X1 [K12821]
  119330188: RNA-binding protein 25-like [K12822]
  119301460: uncharacterized protein LOC119301460 isoform X1 [K12822]
  119337734: RNA-binding protein 25-like [K12822]
  119276058: DEAD-box ATP-dependent RNA helicase 40-like isoform X1 [K12823; EC 5.6.2.7]
  119278047: DEAD-box ATP-dependent RNA helicase 30-like [K12823; EC 5.6.2.7]
  119267155: DEAD-box ATP-dependent RNA helicase 40-like isoform X1 [K12823; EC 5.6.2.7]
  119267180: DEAD-box ATP-dependent RNA helicase 20 [K12823; EC 5.6.2.7]
  119267400: DEAD-box ATP-dependent RNA helicase 14-like isoform X1 [K12823; EC 5.6.2.7]
  119268070: DEAD-box ATP-dependent RNA helicase 40-like [K12823; EC 5.6.2.7]
  119270019: DEAD-box ATP-dependent RNA helicase 30-like [K12823; EC 5.6.2.7]
  119275002: DEAD-box ATP-dependent RNA helicase 40-like [K12823; EC 5.6.2.7]
  119275036: DEAD-box ATP-dependent RNA helicase 20-like [K12823; EC 5.6.2.7]
  119275290: DEAD-box ATP-dependent RNA helicase 14-like isoform X1 [K12823; EC 5.6.2.7]
  119333614: pre-mRNA-processing protein 40C-like isoform X1 [K12824]
  119269635: pre-mRNA-processing protein 40C-like isoform X1 [K12824]
  119267159: transcription initiation factor TFIID subunit 15b [K13098]
  119275003: transcription initiation factor TFIID subunit 15b-like [K13098]
  119312889: U2 small nuclear ribonucleoprotein A'-like isoform X1 [K11092]
  119312895: U2 small nuclear ribonucleoprotein A'-like [K11092]
  119287353: U2 small nuclear ribonucleoprotein A'-like [K11092]
  119287355: U2 small nuclear ribonucleoprotein A'-like isoform X1 [K11092]
  119306821: U2 small nuclear ribonucleoprotein A'-like isoform X1 [K11092]
  119306957: U2 small nuclear ribonucleoprotein A'-like isoform X1 [K11092]
  119296376: U2 small nuclear ribonucleoprotein B''-like [K11094]
  119285445: U2 small nuclear ribonucleoprotein B''-like [K11094]
  119275798: probable splicing factor 3A subunit 1 [K12825]
  119278775: probable splicing factor 3A subunit 1 [K12825]
  119279512: probable splicing factor 3A subunit 1 [K12825]
  119270579: probable splicing factor 3A subunit 1 [K12825]
  119285190: splicing factor 3A subunit 2-like [K12826]
  119290907: splicing factor 3A subunit 2-like [K12826]
  119276748: splicing factor SF3a60 homolog [K12827]
  119331076: splicing factor SF3a60 homolog [K12827]
  119268800: splicing factor SF3a60 homolog [K12827]
  119341316: splicing factor SF3a60 homolog [K12827]
  119315223: splicing factor 3B subunit 1-like [K12828]
  119323531: splicing factor 3B subunit 1-like [K12828]
  119307097: splicing factor 3B subunit 1-like [K12828]
  119315751: splicing factor 3B subunit 2-like [K12829]
  119316179: splicing factor 3B subunit 2 [K12829]
  119334175: splicing factor 3B subunit 2-like [K12829]
  119318627: splicing factor 3B subunit 2-like [K12829]
  119336284: uncharacterized protein LOC119336284 isoform X1 [K12829]
  119321613: splicing factor 3B subunit 2-like [K12829]
  119363623: DNA damage-binding protein 1-like isoform X1 [K12830]
  119315124: spliceosome-associated protein 130 A-like [K12830]
  119354599: splicing factor 3B subunit 3-like isoform X1 [K12830]
  119322400: spliceosome-associated protein 130 A-like [K12830]
  119345009: spliceosome-associated protein 49-like isoform X1 [K12831]
  119277786: splicing regulator RBM11-like [K12831]
  119280407: RNA-binding protein 7-like [K12831]
  119332341: splicing factor 3B subunit 4-like [K12831]
  119268050: splicing factor 3B subunit 4-like [K12831]
  119336710: splicing factor 3B subunit 4-like [K12831]
  119269803: splicing regulator RBM11-like [K12831]
  119349087: uncharacterized protein At4g14342 [K12832]
  119287647: uncharacterized protein At4g14342 isoform X1 [K12832]
  119289805: uncharacterized protein At4g14342-like [K12832]
  119312433: splicing factor 3B subunit 6-like protein [K12833]
  119303747: splicing factor 3B subunit 6-like protein [K12833]
  119345523: PHD finger-like domain-containing protein 5A [K12834]
  119365920: PHD finger-like domain-containing protein 5A [K12834]
  119331171: PHD finger-like domain-containing protein 5A [K12834]
  119356696: PHD finger-like domain-containing protein 5A [K12834]
  119339996: PHD finger-like domain-containing protein 5A [K12834]
  119296299: DEAD-box ATP-dependent RNA helicase 24-like [K12835; EC 5.6.2.7]
  119285505: DEAD-box ATP-dependent RNA helicase 24 [K12835; EC 5.6.2.7]
  119291921: splicing factor U2af small subunit B-like [K12836]
  119310854: splicing factor U2af small subunit A-like [K12836]
  119276498: splicing factor U2af small subunit B-like [K12836]
  119349544: splicing factor U2af small subunit B-like [K12836]
  119268635: splicing factor U2af small subunit B-like [K12836]
  119302054: splicing factor U2af small subunit A-like [K12836]
  119291965: uncharacterized protein LOC119291965 isoform X1 [K12837]
  119311622: splicing factor U2af large subunit A-like [K12837]
  119295751: splicing factor U2af large subunit B isoform X1 [K12837]
  119295831: splicing factor U2af large subunit A-like [K12837]
  119285964: splicing factor U2af large subunit A-like [K12837]
  119286044: splicing factor U2af large subunit B-like isoform X1 [K12837]
  119302940: splicing factor U2af large subunit A-like isoform X1 [K12837]
  119304065: uncharacterized protein LOC119304065 isoform X1 [K12837]
  119328957: survival of motor neuron-related-splicing factor 30-like isoform X1 [K12839]
  119336887: survival of motor neuron-related-splicing factor 30-like [K12839]
  119316269: protein RRC1-like [K12842]
  119272293: protein RRC1-like isoform X1 [K12842]
  119324560: protein RRC1-like isoform X1 [K12842]
  119331235: sm-like protein LSM2 [K12621]
  119339034: sm-like protein LSM2 [K12621]
  119345587: sm-like protein LSM3A [K12622]
  119277722: sm-like protein LSM3B [K12622]
  119280969: sm-like protein LSM3A [K12622]
  119269706: sm-like protein LSM3A [K12622]
  119275734: probable U6 snRNA-associated Sm-like protein LSm4 [K12623]
  119267866: probable U6 snRNA-associated Sm-like protein LSm4 [K12623]
  119277870: sm-like protein LSM5 [K12624]
  119341632: sm-like protein LSM5 [K12624]
  119364108: U6 snRNA-associated Sm-like protein LSm6 [K12625]
  119354972: U6 snRNA-associated Sm-like protein LSm6 [K12625]
  119366182: sm-like protein LSM7 [K12626]
  119331132: sm-like protein LSM7 [K12626]
  119337252: sm-like protein LSM7 [K12626]
  119356935: sm-like protein LSM7 [K12626]
  119295386: sm-like protein LSM8 [K12627]
  119349869: sm-like protein LSM8 isoform X1 [K12627]
  119301140: protein RDM16-like [K12843]
  119287869: protein RDM16-like [K12843]
  119308672: protein RDM16-like [K12843]
  119295937: U4/U6 small nuclear ribonucleoprotein PRP4-like protein [K12662]
  119353862: U4/U6 small nuclear ribonucleoprotein PRP4-like protein [K12662]
  119285800: U4/U6 small nuclear ribonucleoprotein PRP4-like protein [K12662]
  119312432: peptidyl-prolyl cis-trans isomerase CYP22-like [K09567; EC 5.2.1.8]
  119303746: peptidyl-prolyl cis-trans isomerase CYP22-like [K09567; EC 5.2.1.8]
  119349388: U4/U6 small nuclear ribonucleoprotein Prp31 homolog [K12844]
  119361843: U4/U6 small nuclear ribonucleoprotein Prp31 homolog [K12844]
  119290580: U4/U6 small nuclear ribonucleoprotein Prp31 homolog [K12844]
  119285076: NHP2-like protein 1 [K12845]
  119291040: NHP2-like protein 1 [K12845]
  119318265: U4/U6.U5 small nuclear ribonucleoprotein 27 kDa protein-like [K12846]
  119323270: U4/U6.U5 small nuclear ribonucleoprotein 27 kDa protein-like [K12846]
  119329952: U4/U6.U5 tri-snRNP-associated protein 2-like [K12847]
  119321043: U4/U6.U5 tri-snRNP-associated protein 2-like [K12847]
  119288217: U4/U6.U5 tri-snRNP-associated protein 2-like [K12847]
  DOT2 (119366459): SART-1 family protein DOT2 [K11984]
  119358421: SART-1 family protein DOT2-like [K11984]
  119287635: zinc finger matrin-type protein 2-like [K12848]
  119365907: zinc finger matrin-type protein 2-like [K12848]
  119356685: zinc finger matrin-type protein 2-like [K12848]
  119301059: pre-mRNA-splicing factor 38-like [K12849]
  119308580: pre-mRNA-splicing factor 38-like [K12849]
  119326230: pre-mRNA splicing factor SR-like 1 isoform X1 [K12850]
  119328645: pre-mRNA splicing factor SR-like 1 isoform X1 [K12850]
  119365355: pre-mRNA splicing factor SR-like 1 isoform X1 [K12850]
  119332771: pre-mRNA splicing factor SR-like 1 isoform X1 [K12850]
  119320861: pre-mRNA splicing factor SR-like 1 [K12850]
  119287808: pre-mRNA splicing factor SR-like 1 isoform X1 [K12850]
  119327997: 110 kDa U5 small nuclear ribonucleoprotein component CLO-like [K12852]
  119336008: 110 kDa U5 small nuclear ribonucleoprotein component CLO-like [K12852]
  119319351: DExH-box ATP-dependent RNA helicase DExH12-like [K12854; EC 5.6.2.6]
  119323050: DExH-box ATP-dependent RNA helicase DExH12-like [K12854; EC 5.6.2.6]
  119334770: protein STABILIZED1-like [K12855]
  119270614: protein STABILIZED1-like [K12855]
  119332253: pre-mRNA-processing-splicing factor 8A-like [K12856]
  119301424: pre-mRNA-processing-splicing factor 8A-like [K12856]
  119340345: pre-mRNA-processing-splicing factor 8A [K12856]
  119309196: pre-mRNA-processing-splicing factor 8A-like [K12856]
  119329011: U5 small nuclear ribonucleoprotein 40 kDa protein-like [K12857]
  119336788: U5 small nuclear ribonucleoprotein 40 kDa protein-like [K12857]
  119294795: DEAD-box ATP-dependent RNA helicase 21 [K12858; EC 5.6.2.7]
  119350927: DEAD-box ATP-dependent RNA helicase 21-like [K12858; EC 5.6.2.7]
  119356427: DEAD-box ATP-dependent RNA helicase 21-like [K12858; EC 5.6.2.7]
  119286916: DEAD-box ATP-dependent RNA helicase 21-like [K12858; EC 5.6.2.7]
  119348948: thioredoxin-like protein YLS8 isoform X1 [K12859]
  119368846: thioredoxin-like protein YLS8 [K12859]
  119333742: thioredoxin-like protein YLS8 [K12859]
  119286473: thioredoxin-like protein YLS8 isoform X1 [K12859]
  119269740: thioredoxin-like protein YLS8 [K12859]
  119291997: pre-mRNA-processing factor 19-like [K10599; EC 2.3.2.27]
  119268388: pre-mRNA-processing factor 19 isoform X1 [K10599; EC 2.3.2.27]
  119320571: pre-mRNA-processing factor 19 [K10599; EC 2.3.2.27]
  119304091: pre-mRNA-processing factor 19-like isoform X1 [K10599; EC 2.3.2.27]
  119311183: cell division cycle 5-like protein [K12860]
  119302499: cell division cycle 5-like protein [K12860]
  119303630: cell division cycle 5-like protein [K12860]
  119275792: pre-mRNA-splicing factor SPF27 homolog [K12861]
  119267921: pre-mRNA-splicing factor SPF27 homolog [K12861]
  119275730: protein pleiotropic regulatory locus 1-like [K12862]
  119267863: protein pleiotropic regulatory locus 1-like [K12862]
  119311421: protein CWC15 homolog [K12863]
  119330190: protein CWC15 homolog [K12863]
  119302747: protein CWC15 homolog [K12863]
  119288284: protein CWC15 homolog [K12863]
  119329665: beta-catenin-like protein 1 [K12864]
  119337440: beta-catenin-like protein 1 [K12864]
  119347443: heat shock 70 kDa protein 4 [K03283]
  119364800: heat shock cognate 70 kDa protein 2-like [K03283]
  119277548: heat shock cognate 70 kDa protein-like [K03283]
  119312522: heat shock cognate 70 kDa protein 2-like [K03283]
  119330397: stromal 70 kDa heat shock-related protein, chloroplastic-like [K03283]
  119295723: heat shock cognate 70 kDa protein 2 [K03283]
  119316034: heat shock cognate 70 kDa protein-like [K03283]
  119316036: heat shock cognate 70 kDa protein-like [K03283]
  119279605: heat shock cognate 70 kDa protein-like [K03283]
  119298943: uncharacterized protein LOC119298943 isoform X1 [K03283]
  119266643: heat shock 70 kDa protein 6, chloroplastic-like [K03283]
  119282457: heat shock 70 kDa protein 4-like [K03283]
  119299807: heat shock cognate 70 kDa protein 2-like [K03283]
  119300668: stromal 70 kDa heat shock-related protein, chloroplastic-like [K03283]
  119318121: heat shock cognate 70 kDa protein 2-like [K03283]
  119285282: heat shock cognate 70 kDa protein 2-like [K03283]
  119285286: heat shock cognate 70 kDa protein-like [K03283]
  119285290: heat shock cognate 70 kDa protein-like [K03283]
  119321396: heat shock cognate 70 kDa protein-like [K03283]
  119358258: heat shock 70 kDa protein 18-like [K03283]
  119269536: heat shock cognate 70 kDa protein-like [K03283]
  119303817: heat shock cognate 70 kDa protein 2-like [K03283]
  119322808: heat shock cognate 70 kDa protein 2-like [K03283]
  119271727: heat shock cognate 70 kDa protein-like [K03283]
  119307735: heat shock cognate 70 kDa protein 2-like [K03283]
  119308063: stromal 70 kDa heat shock-related protein, chloroplastic-like [K03283]
  119290807: heat shock cognate 70 kDa protein-like [K03283]
  119290816: heat shock cognate 70 kDa protein-like [K03283]
  119290821: heat shock cognate 70 kDa protein 2-like [K03283]
  119278103: uncharacterized protein LOC119278103 isoform X1 [K12865]
  119270056: uncharacterized protein LOC119270056 [K12865]
  119317934: SNW/SKI-interacting protein A-like [K06063]
  119341243: SNW/SKI-interacting protein A-like [K06063]
  119353577: pre-mRNA-splicing factor SYF1-like [K12867]
  119333322: pre-mRNA-splicing factor syf1 homolog [K12867]
  119336881: pre-mRNA-splicing factor syf1 homolog [K12867]
  119362742: pre-mRNA-splicing factor SYF1-like [K12867]
  119329663: pre-mRNA-splicing factor syf2-like [K12868]
  119337120: pre-mRNA-splicing factor syf2-like [K12868]
  119310946: crooked neck-like protein 1 [K12869]
  119332279: crooked neck-like protein 1 [K12869]
  119341207: crooked neck-like protein 1 [K12869]
  119317028: pre-mRNA-splicing factor ISY1 homolog [K12870]
  119282730: pre-mRNA-splicing factor ISY1 homolog [K12870]
  119323285: pre-mRNA-splicing factor ISY1 homolog [K12870]
  119332223: peptidyl-prolyl cis-trans isomerase CYP18-2-like [K12733; EC 5.2.1.8]
  119340438: peptidyl-prolyl cis-trans isomerase CYP18-2-like [K12733; EC 5.2.1.8]
  119345172: coiled-coil domain-containing protein 12-like [K12871]
  119337432: coiled-coil domain-containing protein 12-like [K12871]
  119334500: zinc finger CCCH domain-containing protein 40-like [K12872]
  119339905: zinc finger CCCH domain-containing protein 40 [K12872]
  119345936: protein BUD31 homolog 2-like [K12873]
  119277664: protein BUD31 homolog 1 [K12873]
  119281327: protein BUD31 homolog 2 [K12873]
  119269653: protein BUD31 homolog 1 [K12873]
  119295932: RNA helicase aquarius-like [K12874]
  119285809: RNA helicase aquarius-like [K12874]
  119296092: apoptotic chromatin condensation inducer in the nucleus-like [K12875]
  119353729: apoptotic chromatin condensation inducer in the nucleus-like [K12875]
  119285768: apoptotic chromatin condensation inducer in the nucleus-like [K12875]
  119362907: uncharacterized protein LOC119362907 [K12875]
  119366346: eukaryotic initiation factor 4A-III homolog B-like [K13025; EC 5.6.2.7]
  119318710: eukaryotic initiation factor 4A-III homolog B-like [K13025; EC 5.6.2.7]
  119357081: eukaryotic initiation factor 4A-III homolog B-like [K13025; EC 5.6.2.7]
  119325700: eukaryotic initiation factor 4A-III homolog B [K13025; EC 5.6.2.7]
  119364288: RNA-binding protein Y14A-like [K12876]
  119303702: RNA-binding protein Y14B-like isoform X1 [K12876]
  119324072: RNA-binding protein Y14A-like [K12876]
  119330037: protein mago nashi homolog 2 [K12877]
  119338026: protein mago nashi homolog 2 [K12877]
  119292311: THO complex subunit 1-like [K12878]
  119304376: THO complex subunit 1-like [K12878]
  119310997: THO complex subunit 1-like isoform X1 [K12878]
  119278113: THO complex subunit 2-like [K12879]
  119278727: THO complex subunit 2-like isoform X1 [K12879]
  119270066: THO complex subunit 2-like [K12879]
  119270552: THO complex subunit 2-like [K12879]
  119301245: THO complex subunit 3-like isoform X1 [K12880]
  119308781: THO complex subunit 3-like isoform X1 [K12880]
  119363660: THO complex subunit 4A-like isoform X1 [K12881]
  119329098: THO complex subunit 4D-like [K12881]
  119295681: THO complex subunit 4B-like [K12881]
  119352964: THO complex subunit 4D-like [K12881]
  119301049: THO complex subunit 4A-like [K12881]
  119336386: THO complex subunit 4D-like [K12881]
  119285296: THO complex subunit 4A-like [K12881]
  119286112: THO complex subunit 4A-like [K12881]
  119362027: THO complex subunit 4D-like [K12881]
  119290801: THO complex subunit 4A-like [K12881]
  119308570: THO complex subunit 4A-like [K12881]
  119296153: nuclear cap-binding protein subunit 1-like [K12882]
  119285644: nuclear cap-binding protein subunit 1 [K12882]
  119324598: nuclear cap-binding protein subunit 1-like [K12882]
  119317087: nuclear cap-binding protein subunit 2-like [K12883]
  119323372: nuclear cap-binding protein subunit 2-like [K12883]
  119327331: heterogeneous nuclear ribonucleoprotein 1-like [K12741]
  119275796: UBP1-associated protein 2A-like [K12741]
  119312389: glycine-rich RNA-binding protein 3, mitochondrial-like [K12741]
  119329586: heterogeneous nuclear ribonucleoprotein 1-like [K12741]
  119366168: UBP1-associated protein 2B-like [K12741]
  119278170: glycine-rich RNA-binding protein 2, mitochondrial-like [K12741]
  119315881: UBP1-associated protein 2B-like [K12741]
  119279559: UBP1-associated protein 2C-like [K12741]
  119316683: heterogeneous nuclear ribonucleoprotein 1-like [K12741]
  119317746: heterogeneous nuclear ribonucleoprotein 1-like [K12741]
  119267929: UBP1-associated protein 2B-like [K12741]
  119336408: heterogeneous nuclear ribonucleoprotein A/B-like isoform X1 [K12741]
  119268373: UBP1-associated protein 2C-like [K12741]
  119337348: RNA-binding protein Musashi homolog Rbp6-like isoform X1 [K12741]
  119356918: UBP1-associated protein 2B-like [K12741]
  119322277: heterogeneous nuclear ribonucleoprotein 1-like isoform X1 [K12741]
  119270105: glycine-rich RNA-binding protein 2, mitochondrial-like [K12741]
  119303709: glycine-rich RNA-binding protein GRP1A-like [K12741]
  119325344: heterogeneous nuclear ribonucleoprotein A0-like [K12741]
  119276674: serine/arginine-rich-splicing factor SR34-like [K12890]
  119276693: serine/arginine-rich-splicing factor SR34-like isoform X1 [K12890]
  119296073: serine/arginine-rich-splicing factor SR34-like isoform X1 [K12890]
  119353334: serine/arginine-rich-splicing factor SR34-like [K12890]
  119268751: serine/arginine-rich-splicing factor SR34-like isoform X1 [K12890]
  119285735: serine/arginine-rich splicing factor SR34A-like isoform X1 [K12890]
  119340629: serine/arginine-rich-splicing factor SR34-like isoform X1 [K12890]
  119362468: serine/arginine-rich-splicing factor SR34-like [K12890]
  119353746: serine/arginine-rich splicing factor SC35-like isoform X1 [K12891]
  119362926: serine/arginine-rich splicing factor SC35-like [K12891]
  119326288: serine/arginine-rich splicing factor RS41-like isoform X1 [K12893]
  119292331: serine/arginine-rich splicing factor RS31-like [K12893]
  119314451: serine/arginine-rich splicing factor RS41-like isoform X1 [K12893]
  119352671: serine/arginine-rich splicing factor RS31-like [K12893]
  119304414: serine/arginine-rich splicing factor RS31-like [K12893]
  119361686: serine/arginine-rich splicing factor RS31-like [K12893]
  119328518: serine/arginine-rich splicing factor RSZ21A [K12896]
  119317073: serine/arginine-rich splicing factor RSZ23-like [K12896]
  119318238: serine/arginine-rich splicing factor RSZ21-like [K12896]
  119267417: serine/arginine-rich splicing factor RS2Z32-like [K12896]
  119319129: serine/arginine-rich splicing factor RS2Z33-like [K12896]
  119336959: serine/arginine-rich splicing factor RSZ21A [K12896]
  119303618: serine/arginine-rich splicing factor RS2Z33-like [K12896]
  119322896: serine/arginine-rich splicing factor RSZ23-like [K12896]
  119323199: serine/arginine-rich splicing factor RSZ21-like [K12896]
  119361723: serine/arginine-rich splicing factor RS2Z33-like isoform X1 [K12896]
  119271759: serine/arginine-rich splicing factor RS2Z33-like [K12896]
  119275303: serine/arginine-rich splicing factor RS2Z32-like [K12896]
  119328577: serine/arginine-rich splicing factor SR45a-like [K12897]
  119331610: serine/arginine-rich splicing factor SR45a-like [K12897]
  119336040: serine/arginine-rich splicing factor SR45a-like [K12897]
  119336544: serine/arginine-rich splicing factor SR45a-like isoform X1 [K12897]
  119294641: serine/arginine-rich SC35-like splicing factor SCL30 isoform X1 [K12900]
  119296162: serine/arginine-rich SC35-like splicing factor SCL28 [K12900]
  119353689: serine/arginine-rich SC35-like splicing factor SCL33 [K12900]
  119299797: serine/arginine-rich SC35-like splicing factor SCL30 isoform X1 [K12900]
  119285689: serine/arginine-rich SC35-like splicing factor SCL28 isoform X1 [K12900]
  119287072: serine/arginine-rich SC35-like splicing factor SCL30 isoform X1 [K12900]
  119307726: serine/arginine-rich SC35-like splicing factor SCL30 isoform X1 [K12900]
  119362861: serine/arginine-rich SC35-like splicing factor SCL33 [K12900]

This pathway is Spliceosome - Triticum dicoccoides (wild emmer wheat).
KEGG pathway tdc03040
Class: Genetic Information Processing > Transcription

After transcription, eukaryotic mRNA precursors contain protein-coding exons and noncoding introns. In the following splicing, introns are excised and exons are joined by a macromolecular complex, the spliceosome. The standard spliceosome is made up of five small nuclear ribonucleoproteins (snRNPs), U1, U2, U4, U5, and U6 snRNPs, and several spliceosome-associated proteins (SAPs). Spliceosomes are not a simple stable complex, but a dynamic family of particles that assemble on the mRNA precursor and help fold it into a conformation that allows transesterification to proceed. Various spliceosome forms (e.g. A-, B- and C-complexes) have been identified.
